Organism: Mixta tenebrionis. Proteins placed by automatic annotation (unreviewed entries).

Sub-pathway: S-adenosylmethioninamine from S-adenosyl-L-methionine
Step 1 of 1: adenosylmethionine decarboxylase (EC 4.1.1.50). Genes: speD (FKM52_05175, A0A506VEH2)
  S-adenosyl-L-methionine + H(+) = S-adenosyl 3-(methylsulfanyl)propylamine + CO2 [RHEA:15981]

Pathway: S-adenosylmethioninamine biosynthesis (amine and polyamine biosynthesis) in Mixta tenebrionis.
